ecModel_batch_curated (Yeast-Species-GEMs, ec_Zygosaccharomyces_rouxii_GEM): Reactions with no subsystem (part 11 of 18)
Organism: Zygosaccharomyces rouxii
3297 reactions and 568 genes.

1890. draw_prot_C5E462
   23.2563 prot_pool => prot_C5E462  (cytoplasm)
   Genes: C5E462_ZYGRC

1891. draw_prot_C5E496
   44.5856 prot_pool => prot_C5E496  (cytoplasm)
   Genes: C5E496_ZYGRC

1892. draw_prot_C5E4B3
   58.8217 prot_pool => prot_C5E4B3  (cytoplasm)
   Genes: C5E4B3_ZYGRC

1893. draw_prot_C5E4D4
   46.584 prot_pool => prot_C5E4D4  (cytoplasm)
   Genes: ZYRO0E05016g [C5E4D4_ZYGRC]

1894. draw_prot_C5E4G0
   56.2084 prot_pool => prot_C5E4G0  (cytoplasm)
   Genes: ZYRO0E05654g [C5E4G0_ZYGRC]

1895. draw_prot_C5E4J1
   39.2869 prot_pool => prot_C5E4J1  (cytoplasm)
   Genes: C5E4J1_ZYGRC

1896. draw_prot_C5E4K7
   68.07 prot_pool => prot_C5E4K7  (cytoplasm)
   Genes: C5E4K7_ZYGRC

1897. draw_prot_C5E4K9
   32.6577 prot_pool => prot_C5E4K9  (cytoplasm)
   Genes: TRM7 [C5E4K9_ZYGRC]

1898. Sodium transport ATPase 5 (EC 3.6.3.7) (No1)
   ATP [cytoplasm] + H2O [cytoplasm] + sodium [cytoplasm] + 3.9683e-05 prot_C5E4K9 [cytoplasm] => ADP [cytoplasm] + H+ [cytoplasm] + phosphate [cytoplasm] + sodium [extracellular]
   Genes: TRM7 [C5E4K9_ZYGRC]

1899. draw_prot_C5E4P6
   208.3 prot_pool => prot_C5E4P6  (cytoplasm)
   Genes: C5E4P6_ZYGRC

1900. draw_prot_C5E4R6
   112.287 prot_pool => prot_C5E4R6  (cytoplasm)
   Genes: C5E4R6_ZYGRC

1901. draw_prot_C5E4V4
   49.2711 prot_pool => prot_C5E4V4  (cytoplasm)
   Genes: C5E4V4_ZYGRC

1902. draw_prot_C5E4Y3
   39.736 prot_pool => prot_C5E4Y3  (cytoplasm)
   Genes: C5E4Y3_ZYGRC

1903. draw_prot_C5E4Z1
   53.7256 prot_pool => prot_C5E4Z1  (cytoplasm)
   Genes: C5E4Z1_ZYGRC

1904. draw_prot_C5E502
   58.9542 prot_pool => prot_C5E502  (cytoplasm)
   Genes: ZYRO0E10318g [C5E502_ZYGRC]

1905. draw_prot_C5E505
   27.1806 prot_pool => prot_C5E505  (cytoplasm)
   Genes: PAD1 [C5E505_ZYGRC]

1906. 3-hexaprenyl-4-hydroxy-5-methoxybenzoate decarboxylase (No1)
   3-hexaprenyl-4-hydroxy-5-methoxybenzoic acid [mitochondrion] + H+ [mitochondrion] + 2.2237e-06 prot_C5E505 [cytoplasm] + 2.2237e-06 prot_C5E506 [cytoplasm] => 2-hexaprenyl-6-methoxyphenol [mitochondrion] + CO2 [mitochondrion]
   Genes: PAD1 [C5E505_ZYGRC] and FDC1 [C5E506_ZYGRC]

1907. draw_prot_C5E506
   57.3031 prot_pool => prot_C5E506  (cytoplasm)
   Genes: FDC1 [C5E506_ZYGRC]

1908. draw_prot_Q96WI0
   38.5139 prot_pool => prot_Q96WI0  (cytoplasm)
   Genes: LEU3 [LEU3_ZYGRC]

1909. draw_prot_Q9UVE1
   24.6127 prot_pool => prot_Q9UVE1  (cytoplasm)
   Genes: HIS7 [HIS7_ZYGRC]

1910. D-arabinose 1-dehydrogenase (NAD), EC 1.1.1.116
   D-arabinose + NAD => D-arabinono-1,4-lactone + H+ + NADH  (cytoplasm)
   Genes: C5DWZ1_ZYGRC

1911. deoxyhypusine synthase, cytosolic/mitochondrial, EC 2.5.1.46
   H2O [cytoplasm] + spermidine [cytoplasm] + ubiquinone-6 [mitochondrion] => 4-aminobutanal [cytoplasm] + trimethylenediamine [cytoplasm] + ubiquinol-6 [mitochondrion]
   Genes: C5DU70_ZYGRC

1912. 4-aminobutanal transport
   4-aminobutanal [cytoplasm] => 4-aminobutanal [mitochondrion]

1913. 4-aminobutanal transport (reversible)
   4-aminobutanal [mitochondrion] => 4-aminobutanal [cytoplasm]

1914. geranylgeranyltranstransferase
   geranylgeranyl diphosphate + isopentenyl diphosphate => diphosphate + pentaprenyl diphosphate  (cytoplasm)

1915. pentaprenyl diphosphate transport
   pentaprenyl diphosphate [cytoplasm] => pentaprenyl diphosphate [mitochondrion]

1916. pentaprenyl diphosphate transport (reversible)
   pentaprenyl diphosphate [mitochondrion] => pentaprenyl diphosphate [cytoplasm]

1917. glutathione peroxidase, mitochondria
   2 glutathione + hydrogen peroxide => glutathione disulfide + 2 H2O  (mitochondrion)
   Genes: C5DXZ2_ZYGRC

1918. glutathione peroxidase, mitochondria (reversible)
   glutathione disulfide + 2 H2O => 2 glutathione + hydrogen peroxide  (mitochondrion)
   Genes: C5DXZ2_ZYGRC

1919. L-asparaginase, EC 3.5.1.1
   H2O + L-asparagine => ammonium + L-aspartate  (extracellular)
   Genes: C5DW00_ZYGRC

1920. L-tyrosine N-formyltransferase
   10-formyl-THF + L-tyrosine => H+ + N-formyl-L-tyrosine + THF  (cytoplasm)
   Genes: C5DW40_ZYGRC

1921. leukotriene A4 hydrolase, EC 3.3.2.6
   H2O + leukotriene A4 => (5S,6S)-di-HETE  (cytoplasm)
   Genes: C5DUZ3_ZYGRC

1922. leukotriene A4 hydrolase (reversible), EC 3.3.2.6
   (5S,6S)-di-HETE => H2O + leukotriene A4  (cytoplasm)
   Genes: C5DUZ3_ZYGRC

1923. leukotriene A4 hydrolase, EC 3.3.2.6
   H2O + leukotriene A4 => Delta(6)-trans,Delta(8)-cis-leukotriene B4  (cytoplasm)
   Genes: C5DUZ3_ZYGRC

1924. leukotriene A4 hydrolase (reversible), EC 3.3.2.6
   Delta(6)-trans,Delta(8)-cis-leukotriene B4 => H2O + leukotriene A4  (cytoplasm)
   Genes: C5DUZ3_ZYGRC

1925. leukotriene A4 hydrolase, EC 3.3.2.6
   H2O + leukotriene A4 => leukotriene B4  (cytoplasm)
   Genes: C5DUZ3_ZYGRC

1926. leukotriene A4 hydrolase (reversible), EC 3.3.2.6
   leukotriene B4 => H2O + leukotriene A4  (cytoplasm)
   Genes: C5DUZ3_ZYGRC

1927. leukotriene A4 hydrolase, EC 3.3.2.6
   H2O + leukotriene A4 => (5S,6S)-di-HETE  (nucleus)
   Genes: C5DUZ3_ZYGRC

1928. leukotriene A4 hydrolase (reversible), EC 3.3.2.6
   (5S,6S)-di-HETE => H2O + leukotriene A4  (nucleus)
   Genes: C5DUZ3_ZYGRC

1929. leukotriene A4 hydrolase, EC 3.3.2.6
   H2O + leukotriene A4 => Delta(6)-trans,Delta(8)-cis-leukotriene B4  (nucleus)
   Genes: C5DUZ3_ZYGRC

1930. leukotriene A4 hydrolase (reversible), EC 3.3.2.6
   Delta(6)-trans,Delta(8)-cis-leukotriene B4 => H2O + leukotriene A4  (nucleus)
   Genes: C5DUZ3_ZYGRC

1931. leukotriene A4 hydrolase, EC 3.3.2.6
   H2O + leukotriene A4 => leukotriene B4  (nucleus)
   Genes: C5DUZ3_ZYGRC

1932. leukotriene A4 hydrolase (reversible), EC 3.3.2.6
   leukotriene B4 => H2O + leukotriene A4  (nucleus)
   Genes: C5DUZ3_ZYGRC

1933. spontaneous cis-aconitate(3-) to trans-aconitate
   cis-aconitate => trans-aconitate  (mitochondrion)

1934. spontaneous cis-aconitate(3-) to trans-aconitate (reversible)
   trans-aconitate => cis-aconitate  (mitochondrion)

1935. spontaneous cis-aconitate(3-) to trans-aconitate
   cis-aconitate => trans-aconitate  (cytoplasm)

1936. spontaneous cis-aconitate(3-) to trans-aconitate (reversible)
   trans-aconitate => cis-aconitate  (cytoplasm)

1937. 3-hydroxyacyl-thioester dehydratase (trans-but-2-enoyl-ACP), EC 4.2.1.-
   3-hydroxybutanoyl-ACP => H2O + trans-but-2-enoyl-ACP  (mitochondrion)
   Genes: C5DU68_ZYGRC

1938. 3-hydroxyacyl-thioester dehydratase (trans-but-2-enoyl-ACP) (reversible), EC 4.2.1.-
   H2O + trans-but-2-enoyl-ACP => 3-hydroxybutanoyl-ACP  (mitochondrion)
   Genes: C5DU68_ZYGRC

1939. 3-hydroxyacyl-thioester dehydratase (trans-hex-2-enoyl-ACP), EC 4.2.1.-
   3-hydroxyhexanoyl-ACP => H2O + trans-hex-2-enoyl-ACP  (mitochondrion)
   Genes: C5DU68_ZYGRC

1940. 3-hydroxyacyl-thioester dehydratase (trans-hex-2-enoyl-ACP) (reversible), EC 4.2.1.-
   H2O + trans-hex-2-enoyl-ACP => 3-hydroxyhexanoyl-ACP  (mitochondrion)
   Genes: C5DU68_ZYGRC

1941. 3-hydroxyacyl-thioester dehydratase (trans-oct-2-enoyl-ACP), EC 4.2.1.-
   3-hydroxyoctanoyl-ACP => H2O + trans-oct-2-enoyl-ACP  (mitochondrion)
   Genes: C5DU68_ZYGRC

1942. 3-hydroxyacyl-thioester dehydratase (trans-oct-2-enoyl-ACP) (reversible), EC 4.2.1.-
   H2O + trans-oct-2-enoyl-ACP => 3-hydroxyoctanoyl-ACP  (mitochondrion)
   Genes: C5DU68_ZYGRC

1943. fatty-acid--CoA ligase (behenate), ER membrane
   CoA + ATP + behenate => docosanoyl-CoA + AMP + diphosphate  (endoplasmic reticulum membrane)
   Genes: C5DPI3_ZYGRC

1944. fatty-acid--CoA ligase (behenate), ER membrane (reversible)
   docosanoyl-CoA + AMP + diphosphate => CoA + ATP + behenate  (endoplasmic reticulum membrane)
   Genes: C5DPI3_ZYGRC

1945. docosanoyl-CoA transport, cytoplasm-ER membrane (reversible)
   docosanoyl-CoA [endoplasmic reticulum membrane] => docosanoyl-CoA [cytoplasm]

1946. docosanoyl-CoA transport, cytoplasm-ER membrane
   docosanoyl-CoA [cytoplasm] => docosanoyl-CoA [endoplasmic reticulum membrane]

1947. docosanoyl-CoA transport, lipid particle-cytoplasm (reversible)
   docosanoyl-CoA [cytoplasm] => docosanoyl-CoA [lipid particle]

1948. docosanoyl-CoA transport, lipid particle-cytoplasm
   docosanoyl-CoA [lipid particle] => docosanoyl-CoA [cytoplasm]

1949. docosanoyl-CoA transport, cell envelope-cytoplasm (reversible)
   docosanoyl-CoA [cytoplasm] => docosanoyl-CoA [cell envelope]

1950. docosanoyl-CoA transport, cell envelope-cytoplasm
   docosanoyl-CoA [cell envelope] => docosanoyl-CoA [cytoplasm]

1951. fatty-acid--CoA ligase (behenate), lipid particle (reversible)
   diphosphate + AMP + docosanoyl-CoA => CoA + ATP + behenate  (lipid particle)
   Genes: C5DPI3_ZYGRC

1952. fatty-acid--CoA ligase (behenate), lipid particle
   CoA + ATP + behenate => diphosphate + AMP + docosanoyl-CoA  (lipid particle)
   Genes: C5DPI3_ZYGRC

1953. fatty-acid--CoA ligase (lignoceric acid), ER membrane
   CoA + ATP + lignoceric acid => tetracosanoyl-CoA + AMP + diphosphate  (endoplasmic reticulum membrane)
   Genes: C5DPI3_ZYGRC

1954. fatty-acid--CoA ligase (lignoceric acid), ER membrane (reversible)
   tetracosanoyl-CoA + AMP + diphosphate => CoA + ATP + lignoceric acid  (endoplasmic reticulum membrane)
   Genes: C5DPI3_ZYGRC

1955. lignoceric acid transport, ER membrane-lipid particle
   lignoceric acid [endoplasmic reticulum membrane] => lignoceric acid [lipid particle]

1956. fatty-acid--CoA ligase (lignoceric acid), lipid particle
   CoA + ATP + lignoceric acid => diphosphate + AMP + tetracosanoyl-CoA  (lipid particle)
   Genes: C5DPI3_ZYGRC

1957. tetracosanoyl-CoA transport, lipid particle-cytoplasm
   tetracosanoyl-CoA [lipid particle] => tetracosanoyl-CoA [cytoplasm]

1958. tetracosanoyl-CoA transport
   tetracosanoyl-CoA [cytoplasm] => tetracosanoyl-CoA [endoplasmic reticulum]

1959. tetracosanoyl-CoA transport (reversible)
   tetracosanoyl-CoA [endoplasmic reticulum] => tetracosanoyl-CoA [cytoplasm]

1960. tetracosanoyl-CoA transport, cytoplasm-ER membrane
   tetracosanoyl-CoA [cytoplasm] => tetracosanoyl-CoA [endoplasmic reticulum membrane]

1961. tetracosanoyl-CoA transport, cytoplasm-ER membrane (reversible)
   tetracosanoyl-CoA [endoplasmic reticulum membrane] => tetracosanoyl-CoA [cytoplasm]

1962. tetracosanoyl-CoA transport, lipid particle-cytoplasm (reversible)
   tetracosanoyl-CoA [cytoplasm] => tetracosanoyl-CoA [lipid particle]

1963. fatty-acid--CoA ligase (lignoceric acid), lipid particle (reversible)
   diphosphate + AMP + tetracosanoyl-CoA => CoA + ATP + lignoceric acid  (lipid particle)
   Genes: C5DPI3_ZYGRC

1964. lignoceric acid transport, ER membrane-lipid particle (reversible)
   lignoceric acid [lipid particle] => lignoceric acid [endoplasmic reticulum membrane]

1965. lignoceric acid transport, ER membrane-ER
   lignoceric acid [endoplasmic reticulum membrane] => lignoceric acid [endoplasmic reticulum]

1966. lignoceric acid transport, ER membrane-ER (reversible)
   lignoceric acid [endoplasmic reticulum] => lignoceric acid [endoplasmic reticulum membrane]

1967. lignoceric acid transport, cell envelope-ER membrane (reversible)
   lignoceric acid [endoplasmic reticulum membrane] => lignoceric acid [cell envelope]

1968. lignoceric acid transport, cell envelope-ER membrane
   lignoceric acid [cell envelope] => lignoceric acid [endoplasmic reticulum membrane]

1969. tetracosanoyl-CoA transport, cell envelope-cytoplasm (reversible)
   tetracosanoyl-CoA [cytoplasm] => tetracosanoyl-CoA [cell envelope]

1970. tetracosanoyl-CoA transport, cell envelope-cytoplasm
   tetracosanoyl-CoA [cell envelope] => tetracosanoyl-CoA [cytoplasm]

1971. fatty-acid--CoA ligase (cerotic acid), ER membrane
   CoA + ATP + cerotic acid => hexacosanoyl-CoA + AMP + diphosphate  (endoplasmic reticulum membrane)
   Genes: C5DPI3_ZYGRC

1972. fatty-acid--CoA ligase (cerotic acid), ER membrane (reversible)
   hexacosanoyl-CoA + AMP + diphosphate => CoA + ATP + cerotic acid  (endoplasmic reticulum membrane)
   Genes: C5DPI3_ZYGRC

1973. cerotic acid transport, ER membrane-lipid particle
   cerotic acid [endoplasmic reticulum membrane] => cerotic acid [lipid particle]

1974. fatty-acid--CoA ligase (cerotic acid), lipid particle
   CoA + ATP + cerotic acid => diphosphate + AMP + hexacosanoyl-CoA  (lipid particle)
   Genes: C5DPI3_ZYGRC

1975. hexacosanoyl-CoA transport, lipid particle-cytoplasm
   hexacosanoyl-CoA [lipid particle] => hexacosanoyl-CoA [cytoplasm]

1976. hexacosanoyl-CoA transport
   hexacosanoyl-CoA [cytoplasm] => hexacosanoyl-CoA [endoplasmic reticulum]

1977. hexacosanoyl-CoA transport (reversible)
   hexacosanoyl-CoA [endoplasmic reticulum] => hexacosanoyl-CoA [cytoplasm]

1978. hexacosanoyl-CoA transport, cytoplasm-ER membrane
   hexacosanoyl-CoA [cytoplasm] => hexacosanoyl-CoA [endoplasmic reticulum membrane]

1979. hexacosanoyl-CoA transport, cytoplasm-ER membrane (reversible)
   hexacosanoyl-CoA [endoplasmic reticulum membrane] => hexacosanoyl-CoA [cytoplasm]

1980. hexacosanoyl-CoA transport, lipid particle-cytoplasm (reversible)
   hexacosanoyl-CoA [cytoplasm] => hexacosanoyl-CoA [lipid particle]

1981. fatty-acid--CoA ligase (cerotic acid), lipid particle (reversible)
   diphosphate + AMP + hexacosanoyl-CoA => CoA + ATP + cerotic acid  (lipid particle)
   Genes: C5DPI3_ZYGRC

1982. cerotic acid transport, ER membrane-lipid particle (reversible)
   cerotic acid [lipid particle] => cerotic acid [endoplasmic reticulum membrane]

1983. cerotic acid transport, ER membrane-ER
   cerotic acid [endoplasmic reticulum membrane] => cerotic acid [endoplasmic reticulum]

1984. cerotic acid transport, ER membrane-ER (reversible)
   cerotic acid [endoplasmic reticulum] => cerotic acid [endoplasmic reticulum membrane]

1985. cerotic acid transport, cell envelope-ER membrane (reversible)
   cerotic acid [endoplasmic reticulum membrane] => cerotic acid [cell envelope]

1986. cerotic acid transport, cell envelope-ER membrane
   cerotic acid [cell envelope] => cerotic acid [endoplasmic reticulum membrane]

1987. hexacosanoyl-CoA transport, cell envelope-cytoplasm (reversible)
   hexacosanoyl-CoA [cytoplasm] => hexacosanoyl-CoA [cell envelope]

1988. hexacosanoyl-CoA transport, cell envelope-cytoplasm
   hexacosanoyl-CoA [cell envelope] => hexacosanoyl-CoA [cytoplasm]

1989. PA phosphatase (1-16:0, 2-16:1), Golgi membrane, EC 3.1.3.-, 3.1.3.4
   phosphatidate (1-16:0, 2-16:1) + H2O => phosphate + diglyceride (1-16:0, 2-16:1)  (Golgi membrane)
   Genes: C5DZ09_ZYGRC

1990. PA phosphatase (1-16:0, 2-18:1), Golgi membrane, EC 3.1.3.-, 3.1.3.4
   H2O + phosphatidate (1-16:0, 2-18:1) => phosphate + diglyceride (1-16:0, 2-18:1)  (Golgi membrane)
   Genes: C5DZ09_ZYGRC

1991. PA phosphatase (1-16:1, 2-16:1), Golgi membrane, EC 3.1.3.-, 3.1.3.4
   H2O + phosphatidate (1-16:1, 2-16:1) => phosphate + diglyceride (1-16:1, 2-16:1)  (Golgi membrane)
   Genes: C5DZ09_ZYGRC

1992. PA phosphatase (1-16:1, 2-18:1), Golgi membrane, EC 3.1.3.-, 3.1.3.4
   H2O + phosphatidate (1-16:1, 2-18:1) => phosphate + diglyceride (1-16:1, 2-18:1)  (Golgi membrane)
   Genes: C5DZ09_ZYGRC

1993. PA phosphatase (1-18:0, 2-16:1), Golgi membrane, EC 3.1.3.-, 3.1.3.4
   H2O + phosphatidate (1-18:0, 2-16:1) => phosphate + diglyceride (1-18:0, 2-16:1)  (Golgi membrane)
   Genes: C5DZ09_ZYGRC

1994. PA phosphatase (1-18:0, 2-18:1), Golgi membrane, EC 3.1.3.-, 3.1.3.4
   H2O + phosphatidate (1-18:0, 2-18:1) => phosphate + diglyceride (1-18:0, 2-18:1)  (Golgi membrane)
   Genes: C5DZ09_ZYGRC

1995. PA phosphatase (1-18:1, 2-16:1), Golgi membrane, EC 3.1.3.-, 3.1.3.4
   H2O + phosphatidate (1-18:1, 2-16:1) => phosphate + diglyceride (1-18:1, 2-16:1)  (Golgi membrane)
   Genes: C5DZ09_ZYGRC

1996. PA phosphatase (1-18:1, 2-18:1), Golgi membrane, EC 3.1.3.-, 3.1.3.4
   H2O + phosphatidate (1-18:1, 2-18:1) => phosphate + diglyceride (1-18:1, 2-18:1)  (Golgi membrane)
   Genes: C5DZ09_ZYGRC

1997. lysoPI acyltransferase (1-18:0, 2-16:1), ER membrane, EC 2.3.-.-
   stearoyl-CoA + sn-2-acyl-1-lysophosphatidylinositol (16:1) => CoA + 1-phosphatidyl-1D-myo-inositol (1-18:0, 2-16:1)  (endoplasmic reticulum membrane)
   Genes: ZYRO0A03586g [C5DPI2_ZYGRC]

1998. 1-phosphatidyl-1D-myo-inositol (1-18:0, 2-16:1) transport, ER membrane-Golgi membrane
   1-phosphatidyl-1D-myo-inositol (1-18:0, 2-16:1) [endoplasmic reticulum membrane] => 1-phosphatidyl-1D-myo-inositol (1-18:0, 2-16:1) [Golgi membrane]

1999. 1-phosphatidyl-1D-myo-inositol (1-18:0, 2-16:1) transport, ER membrane-Golgi membrane (reversible)
   1-phosphatidyl-1D-myo-inositol (1-18:0, 2-16:1) [Golgi membrane] => 1-phosphatidyl-1D-myo-inositol (1-18:0, 2-16:1) [endoplasmic reticulum membrane]

2000. 1-phosphatidyl-1D-myo-inositol (1-18:0, 2-16:1) transport, ER membrane-vacuolar membrane
   1-phosphatidyl-1D-myo-inositol (1-18:0, 2-16:1) [endoplasmic reticulum membrane] => 1-phosphatidyl-1D-myo-inositol (1-18:0, 2-16:1) [vacuolar membrane]

2001. 1-phosphatidyl-1D-myo-inositol (1-18:0, 2-16:1) transport, ER membrane-vacuolar membrane (reversible)
   1-phosphatidyl-1D-myo-inositol (1-18:0, 2-16:1) [vacuolar membrane] => 1-phosphatidyl-1D-myo-inositol (1-18:0, 2-16:1) [endoplasmic reticulum membrane]

2002. 1-phosphatidyl-1D-myo-inositol (1-18:0, 2-16:1) transport, ER membrane-cell envelope
   1-phosphatidyl-1D-myo-inositol (1-18:0, 2-16:1) [endoplasmic reticulum membrane] => 1-phosphatidyl-1D-myo-inositol (1-18:0, 2-16:1) [cell envelope]

2003. 1-phosphatidyl-1D-myo-inositol (1-18:0, 2-16:1) transport, ER membrane-cell envelope (reversible)
   1-phosphatidyl-1D-myo-inositol (1-18:0, 2-16:1) [cell envelope] => 1-phosphatidyl-1D-myo-inositol (1-18:0, 2-16:1) [endoplasmic reticulum membrane]

2004. 1-phosphatidyl-1D-myo-inositol (1-18:0, 2-16:1) transport, ER membrane-nucleus
   1-phosphatidyl-1D-myo-inositol (1-18:0, 2-16:1) [endoplasmic reticulum membrane] => 1-phosphatidyl-1D-myo-inositol (1-18:0, 2-16:1) [nucleus]

2005. 1-phosphatidyl-1D-myo-inositol (1-18:0, 2-16:1) transport, ER membrane-nucleus (reversible)
   1-phosphatidyl-1D-myo-inositol (1-18:0, 2-16:1) [nucleus] => 1-phosphatidyl-1D-myo-inositol (1-18:0, 2-16:1) [endoplasmic reticulum membrane]

2006. lysoPI acyltransferase (1-18:0, 2-16:1), ER membrane (reversible), EC 2.3.-.-
   CoA + 1-phosphatidyl-1D-myo-inositol (1-18:0, 2-16:1) => stearoyl-CoA + sn-2-acyl-1-lysophosphatidylinositol (16:1)  (endoplasmic reticulum membrane)
   Genes: ZYRO0A03586g [C5DPI2_ZYGRC]

2007. lysoPI acyltransferase (1-18:0, 2-18:1), ER membrane, EC 2.3.-.-
   stearoyl-CoA + sn-2-acyl-1-lysophosphatidylinositol (18:1) => CoA + 1-phosphatidyl-1D-myo-inositol (1-18:0, 2-18:1)  (endoplasmic reticulum membrane)
   Genes: ZYRO0A03586g [C5DPI2_ZYGRC]

2008. 1-phosphatidyl-1D-myo-inositol (1-18:0, 2-18:1) transport, ER membrane-Golgi membrane
   1-phosphatidyl-1D-myo-inositol (1-18:0, 2-18:1) [endoplasmic reticulum membrane] => 1-phosphatidyl-1D-myo-inositol (1-18:0, 2-18:1) [Golgi membrane]

2009. 1-phosphatidyl-1D-myo-inositol (1-18:0, 2-18:1) transport, ER membrane-Golgi membrane (reversible)
   1-phosphatidyl-1D-myo-inositol (1-18:0, 2-18:1) [Golgi membrane] => 1-phosphatidyl-1D-myo-inositol (1-18:0, 2-18:1) [endoplasmic reticulum membrane]

2010. 1-phosphatidyl-1D-myo-inositol (1-18:0, 2-18:1) transport, ER membrane-vacuolar membrane
   1-phosphatidyl-1D-myo-inositol (1-18:0, 2-18:1) [endoplasmic reticulum membrane] => 1-phosphatidyl-1D-myo-inositol (1-18:0, 2-18:1) [vacuolar membrane]

2011. 1-phosphatidyl-1D-myo-inositol (1-18:0, 2-18:1) transport, ER membrane-vacuolar membrane (reversible)
   1-phosphatidyl-1D-myo-inositol (1-18:0, 2-18:1) [vacuolar membrane] => 1-phosphatidyl-1D-myo-inositol (1-18:0, 2-18:1) [endoplasmic reticulum membrane]

2012. 1-phosphatidyl-1D-myo-inositol (1-18:0, 2-18:1) transport, ER membrane-cell envelope
   1-phosphatidyl-1D-myo-inositol (1-18:0, 2-18:1) [endoplasmic reticulum membrane] => 1-phosphatidyl-1D-myo-inositol (1-18:0, 2-18:1) [cell envelope]

2013. 1-phosphatidyl-1D-myo-inositol (1-18:0, 2-18:1) transport, ER membrane-cell envelope (reversible)
   1-phosphatidyl-1D-myo-inositol (1-18:0, 2-18:1) [cell envelope] => 1-phosphatidyl-1D-myo-inositol (1-18:0, 2-18:1) [endoplasmic reticulum membrane]

2014. 1-phosphatidyl-1D-myo-inositol (1-18:0, 2-18:1) transport, ER membrane-nucleus
   1-phosphatidyl-1D-myo-inositol (1-18:0, 2-18:1) [endoplasmic reticulum membrane] => 1-phosphatidyl-1D-myo-inositol (1-18:0, 2-18:1) [nucleus]

2015. 1-phosphatidyl-1D-myo-inositol (1-18:0, 2-18:1) transport, ER membrane-nucleus (reversible)
   1-phosphatidyl-1D-myo-inositol (1-18:0, 2-18:1) [nucleus] => 1-phosphatidyl-1D-myo-inositol (1-18:0, 2-18:1) [endoplasmic reticulum membrane]

2016. lysoPI acyltransferase (1-18:0, 2-18:1), ER membrane (reversible), EC 2.3.-.-
   CoA + 1-phosphatidyl-1D-myo-inositol (1-18:0, 2-18:1) => stearoyl-CoA + sn-2-acyl-1-lysophosphatidylinositol (18:1)  (endoplasmic reticulum membrane)
   Genes: ZYRO0A03586g [C5DPI2_ZYGRC]

2017. stearoyl-CoA transport, cytoplasm-ER membrane (reversible)
   stearoyl-CoA [endoplasmic reticulum membrane] => stearoyl-CoA [cytoplasm]

2018. stearoyl-CoA transport, cytoplasm-ER membrane
   stearoyl-CoA [cytoplasm] => stearoyl-CoA [endoplasmic reticulum membrane]

2019. stearoyl-CoA transport, cytoplasm-lipid particle
   stearoyl-CoA [cytoplasm] => stearoyl-CoA [lipid particle]

2020. stearoyl-CoA transport, cytoplasm-lipid particle (reversible)
   stearoyl-CoA [lipid particle] => stearoyl-CoA [cytoplasm]

2021. sn-2-acyl-1-lysophosphatidylinositol (18:1) [endoplasmic reticulum membrane] SLIME rxn
   sn-2-acyl-1-lysophosphatidylinositol (18:1) [endoplasmic reticulum membrane] => 0.592621 sn-2-acyl-1-lysophosphatidylinositol backbone [endoplasmic reticulum membrane] + 0.282467 C18:1 chain [cytoplasm]
   Note: NOTES: pseudo-reaction part of the SLIMEr formalism (PR #112); units in mg/gDWh

2022. sn-2-acyl-1-lysophosphatidylinositol transport
   sn-2-acyl-1-lysophosphatidylinositol backbone [endoplasmic reticulum membrane] => sn-2-acyl-1-lysophosphatidylinositol backbone [cytoplasm]
   Note: NOTES: pseudo-reaction part of the SLIMEr formalism (PR #112); units in mg/gDWh

2023. 1-phosphatidyl-1D-myo-inositol (1-18:0, 2-18:1) transport, cytoplasm-ER membrane (reversible)
   1-phosphatidyl-1D-myo-inositol (1-18:0, 2-18:1) [endoplasmic reticulum membrane] => 1-phosphatidyl-1D-myo-inositol (1-18:0, 2-18:1) [cytoplasm]

2024. 1-phosphatidyl-1D-myo-inositol (1-18:0, 2-18:1) [cytoplasm] SLIME rxn
   1-phosphatidyl-1D-myo-inositol (1-18:0, 2-18:1) => 0.865136 1-phosphatidyl-1D-myo-inositol backbone + 0.284483 C18:0 chain + 0.282467 C18:1 chain  (cytoplasm)
   Note: NOTES: pseudo-reaction part of the SLIMEr formalism (PR #112); units in mg/gDWh

2025. 1-phosphatidyl-1D-myo-inositol (1-18:0, 2-18:1) transport, cytoplasm-ER membrane
   1-phosphatidyl-1D-myo-inositol (1-18:0, 2-18:1) [cytoplasm] => 1-phosphatidyl-1D-myo-inositol (1-18:0, 2-18:1) [endoplasmic reticulum membrane]

2026. sn-2-acyl-1-lysophosphatidylinositol (16:1) [endoplasmic reticulum membrane] SLIME rxn
   sn-2-acyl-1-lysophosphatidylinositol (16:1) [endoplasmic reticulum membrane] => 0.564567 sn-2-acyl-1-lysophosphatidylinositol backbone [endoplasmic reticulum membrane] + 0.254413 C16:1 chain [cytoplasm]
   Note: NOTES: pseudo-reaction part of the SLIMEr formalism (PR #112); units in mg/gDWh

2027. 1-phosphatidyl-1D-myo-inositol (1-18:0, 2-16:1) transport, cytoplasm-ER membrane (reversible)
   1-phosphatidyl-1D-myo-inositol (1-18:0, 2-16:1) [endoplasmic reticulum membrane] => 1-phosphatidyl-1D-myo-inositol (1-18:0, 2-16:1) [cytoplasm]

2028. 1-phosphatidyl-1D-myo-inositol (1-18:0, 2-16:1) [cytoplasm] SLIME rxn
   1-phosphatidyl-1D-myo-inositol (1-18:0, 2-16:1) => 0.837082 1-phosphatidyl-1D-myo-inositol backbone + 0.254413 C16:1 chain + 0.284483 C18:0 chain  (cytoplasm)
   Note: NOTES: pseudo-reaction part of the SLIMEr formalism (PR #112); units in mg/gDWh

2029. 1-phosphatidyl-1D-myo-inositol (1-18:0, 2-16:1) transport, cytoplasm-ER membrane
   1-phosphatidyl-1D-myo-inositol (1-18:0, 2-16:1) [cytoplasm] => 1-phosphatidyl-1D-myo-inositol (1-18:0, 2-16:1) [endoplasmic reticulum membrane]

2030. PI 3,5-P2 phosphatase (1-16:0, 2-16:1), vacuolar membrane, EC 3.1.3.-
   H2O + 1-phosphatidyl-1D-myo-inositol 3,5-bisphosphate (1-16:0, 2-16:1) => phosphate + 1-phosphatidyl-1D-myo-inositol 3-phosphate (1-16:0, 2-16:1)  (vacuolar membrane)
   Genes: C5DRY1_ZYGRC and C5DSV8_ZYGRC

2031. 1-phosphatidyl-1D-myo-inositol 3-phosphate (1-16:0, 2-16:1) transport, vacuolar membrane-ER membrane
   1-phosphatidyl-1D-myo-inositol 3-phosphate (1-16:0, 2-16:1) [vacuolar membrane] => 1-phosphatidyl-1D-myo-inositol 3-phosphate (1-16:0, 2-16:1) [endoplasmic reticulum membrane]

2032. 1-phosphatidyl-1D-myo-inositol 3-phosphate (1-16:0, 2-16:1) transport, vacuolar membrane-ER membrane (reversible)
   1-phosphatidyl-1D-myo-inositol 3-phosphate (1-16:0, 2-16:1) [endoplasmic reticulum membrane] => 1-phosphatidyl-1D-myo-inositol 3-phosphate (1-16:0, 2-16:1) [vacuolar membrane]

2033. 1-phosphatidyl-1D-myo-inositol 3-phosphate (1-16:0, 2-16:1) transport, vacuolar membrane-Golgi membrane
   1-phosphatidyl-1D-myo-inositol 3-phosphate (1-16:0, 2-16:1) [vacuolar membrane] => 1-phosphatidyl-1D-myo-inositol 3-phosphate (1-16:0, 2-16:1) [Golgi membrane]

2034. 1-phosphatidyl-1D-myo-inositol 3-phosphate (1-16:0, 2-16:1) transport, vacuolar membrane-Golgi membrane (reversible)
   1-phosphatidyl-1D-myo-inositol 3-phosphate (1-16:0, 2-16:1) [Golgi membrane] => 1-phosphatidyl-1D-myo-inositol 3-phosphate (1-16:0, 2-16:1) [vacuolar membrane]

2035. PI 3,5-P2 phosphatase (1-16:1, 2-16:1), vacuolar membrane, EC 3.1.3.-
   H2O + 1-phosphatidyl-1D-myo-inositol 3,5-bisphosphate (1-16:1, 2-16:1) => phosphate + 1-phosphatidyl-1D-myo-inositol 3-phosphate (1-16:1, 2-16:1)  (vacuolar membrane)
   Genes: C5DRY1_ZYGRC and C5DSV8_ZYGRC

2036. 1-phosphatidyl-1D-myo-inositol 3-phosphate (1-16:1, 2-16:1) transport, vacuolar membrane-ER membrane
   1-phosphatidyl-1D-myo-inositol 3-phosphate (1-16:1, 2-16:1) [vacuolar membrane] => 1-phosphatidyl-1D-myo-inositol 3-phosphate (1-16:1, 2-16:1) [endoplasmic reticulum membrane]

2037. 1-phosphatidyl-1D-myo-inositol 3-phosphate (1-16:1, 2-16:1) transport, vacuolar membrane-ER membrane (reversible)
   1-phosphatidyl-1D-myo-inositol 3-phosphate (1-16:1, 2-16:1) [endoplasmic reticulum membrane] => 1-phosphatidyl-1D-myo-inositol 3-phosphate (1-16:1, 2-16:1) [vacuolar membrane]

2038. 1-phosphatidyl-1D-myo-inositol 3-phosphate (1-16:1, 2-16:1) transport, vacuolar membrane-Golgi membrane
   1-phosphatidyl-1D-myo-inositol 3-phosphate (1-16:1, 2-16:1) [vacuolar membrane] => 1-phosphatidyl-1D-myo-inositol 3-phosphate (1-16:1, 2-16:1) [Golgi membrane]

2039. 1-phosphatidyl-1D-myo-inositol 3-phosphate (1-16:1, 2-16:1) transport, vacuolar membrane-Golgi membrane (reversible)
   1-phosphatidyl-1D-myo-inositol 3-phosphate (1-16:1, 2-16:1) [Golgi membrane] => 1-phosphatidyl-1D-myo-inositol 3-phosphate (1-16:1, 2-16:1) [vacuolar membrane]

2040. PI 3,5-P2 phosphatase (1-18:0, 2-16:1), vacuolar membrane, EC 3.1.3.-
   H2O + 1-phosphatidyl-1D-myo-inositol 3,5-bisphosphate (1-18:0, 2-16:1) => phosphate + 1-phosphatidyl-1D-myo-inositol 3-phosphate (1-18:0, 2-16:1)  (vacuolar membrane)
   Genes: C5DRY1_ZYGRC and C5DSV8_ZYGRC

2041. 1-phosphatidyl-1D-myo-inositol 3-phosphate (1-18:0, 2-16:1) transport, vacuolar membrane-ER membrane
   1-phosphatidyl-1D-myo-inositol 3-phosphate (1-18:0, 2-16:1) [vacuolar membrane] => 1-phosphatidyl-1D-myo-inositol 3-phosphate (1-18:0, 2-16:1) [endoplasmic reticulum membrane]

2042. 1-phosphatidyl-1D-myo-inositol 3-phosphate (1-18:0, 2-16:1) transport, vacuolar membrane-ER membrane (reversible)
   1-phosphatidyl-1D-myo-inositol 3-phosphate (1-18:0, 2-16:1) [endoplasmic reticulum membrane] => 1-phosphatidyl-1D-myo-inositol 3-phosphate (1-18:0, 2-16:1) [vacuolar membrane]

2043. 1-phosphatidyl-1D-myo-inositol 3-phosphate (1-18:0, 2-16:1) transport, vacuolar membrane-Golgi membrane
   1-phosphatidyl-1D-myo-inositol 3-phosphate (1-18:0, 2-16:1) [vacuolar membrane] => 1-phosphatidyl-1D-myo-inositol 3-phosphate (1-18:0, 2-16:1) [Golgi membrane]

2044. 1-phosphatidyl-1D-myo-inositol 3-phosphate (1-18:0, 2-16:1) transport, vacuolar membrane-Golgi membrane (reversible)
   1-phosphatidyl-1D-myo-inositol 3-phosphate (1-18:0, 2-16:1) [Golgi membrane] => 1-phosphatidyl-1D-myo-inositol 3-phosphate (1-18:0, 2-16:1) [vacuolar membrane]

2045. PI 3,5-P2 phosphatase (1-18:1, 2-16:1), vacuolar membrane, EC 3.1.3.-
   H2O + 1-phosphatidyl-1D-myo-inositol 3,5-bisphosphate (1-18:1, 2-16:1) => phosphate + 1-phosphatidyl-1D-myo-inositol 3-phosphate (1-18:1, 2-16:1)  (vacuolar membrane)
   Genes: C5DRY1_ZYGRC and C5DSV8_ZYGRC

2046. 1-phosphatidyl-1D-myo-inositol 3-phosphate (1-18:1, 2-16:1) transport, vacuolar membrane-ER membrane
   1-phosphatidyl-1D-myo-inositol 3-phosphate (1-18:1, 2-16:1) [vacuolar membrane] => 1-phosphatidyl-1D-myo-inositol 3-phosphate (1-18:1, 2-16:1) [endoplasmic reticulum membrane]

2047. 1-phosphatidyl-1D-myo-inositol 3-phosphate (1-18:1, 2-16:1) transport, vacuolar membrane-ER membrane (reversible)
   1-phosphatidyl-1D-myo-inositol 3-phosphate (1-18:1, 2-16:1) [endoplasmic reticulum membrane] => 1-phosphatidyl-1D-myo-inositol 3-phosphate (1-18:1, 2-16:1) [vacuolar membrane]

2048. 1-phosphatidyl-1D-myo-inositol 3-phosphate (1-18:1, 2-16:1) transport, vacuolar membrane-Golgi membrane
   1-phosphatidyl-1D-myo-inositol 3-phosphate (1-18:1, 2-16:1) [vacuolar membrane] => 1-phosphatidyl-1D-myo-inositol 3-phosphate (1-18:1, 2-16:1) [Golgi membrane]

2049. 1-phosphatidyl-1D-myo-inositol 3-phosphate (1-18:1, 2-16:1) transport, vacuolar membrane-Golgi membrane (reversible)
   1-phosphatidyl-1D-myo-inositol 3-phosphate (1-18:1, 2-16:1) [Golgi membrane] => 1-phosphatidyl-1D-myo-inositol 3-phosphate (1-18:1, 2-16:1) [vacuolar membrane]

2050. PI 3,5-P2 phosphatase (1-16:0, 2-18:1), vacuolar membrane, EC 3.1.3.-
   H2O + 1-phosphatidyl-1D-myo-inositol 3,5-bisphosphate (1-16:0, 2-18:1) => phosphate + 1-phosphatidyl-1D-myo-inositol 3-phosphate (1-16:0, 2-18:1)  (vacuolar membrane)
   Genes: C5DRY1_ZYGRC and C5DSV8_ZYGRC

2051. 1-phosphatidyl-1D-myo-inositol 3-phosphate (1-16:0, 2-18:1) transport, vacuolar membrane-ER membrane
   1-phosphatidyl-1D-myo-inositol 3-phosphate (1-16:0, 2-18:1) [vacuolar membrane] => 1-phosphatidyl-1D-myo-inositol 3-phosphate (1-16:0, 2-18:1) [endoplasmic reticulum membrane]

2052. 1-phosphatidyl-1D-myo-inositol 3-phosphate (1-16:0, 2-18:1) transport, vacuolar membrane-ER membrane (reversible)
   1-phosphatidyl-1D-myo-inositol 3-phosphate (1-16:0, 2-18:1) [endoplasmic reticulum membrane] => 1-phosphatidyl-1D-myo-inositol 3-phosphate (1-16:0, 2-18:1) [vacuolar membrane]

2053. 1-phosphatidyl-1D-myo-inositol 3-phosphate (1-16:0, 2-18:1) transport, vacuolar membrane-Golgi membrane
   1-phosphatidyl-1D-myo-inositol 3-phosphate (1-16:0, 2-18:1) [vacuolar membrane] => 1-phosphatidyl-1D-myo-inositol 3-phosphate (1-16:0, 2-18:1) [Golgi membrane]

2054. 1-phosphatidyl-1D-myo-inositol 3-phosphate (1-16:0, 2-18:1) transport, vacuolar membrane-Golgi membrane (reversible)
   1-phosphatidyl-1D-myo-inositol 3-phosphate (1-16:0, 2-18:1) [Golgi membrane] => 1-phosphatidyl-1D-myo-inositol 3-phosphate (1-16:0, 2-18:1) [vacuolar membrane]

2055. PI 3,5-P2 phosphatase (1-16:1, 2-18:1), vacuolar membrane, EC 3.1.3.-
   H2O + 1-phosphatidyl-1D-myo-inositol 3,5-bisphosphate (1-16:1, 2-18:1) => phosphate + 1-phosphatidyl-1D-myo-inositol 3-phosphate (1-16:1, 2-18:1)  (vacuolar membrane)
   Genes: C5DRY1_ZYGRC and C5DSV8_ZYGRC

2056. 1-phosphatidyl-1D-myo-inositol 3-phosphate (1-16:1, 2-18:1) transport, vacuolar membrane-ER membrane
   1-phosphatidyl-1D-myo-inositol 3-phosphate (1-16:1, 2-18:1) [vacuolar membrane] => 1-phosphatidyl-1D-myo-inositol 3-phosphate (1-16:1, 2-18:1) [endoplasmic reticulum membrane]

2057. 1-phosphatidyl-1D-myo-inositol 3-phosphate (1-16:1, 2-18:1) transport, vacuolar membrane-ER membrane (reversible)
   1-phosphatidyl-1D-myo-inositol 3-phosphate (1-16:1, 2-18:1) [endoplasmic reticulum membrane] => 1-phosphatidyl-1D-myo-inositol 3-phosphate (1-16:1, 2-18:1) [vacuolar membrane]

2058. 1-phosphatidyl-1D-myo-inositol 3-phosphate (1-16:1, 2-18:1) transport, vacuolar membrane-Golgi membrane
   1-phosphatidyl-1D-myo-inositol 3-phosphate (1-16:1, 2-18:1) [vacuolar membrane] => 1-phosphatidyl-1D-myo-inositol 3-phosphate (1-16:1, 2-18:1) [Golgi membrane]

2059. 1-phosphatidyl-1D-myo-inositol 3-phosphate (1-16:1, 2-18:1) transport, vacuolar membrane-Golgi membrane (reversible)
   1-phosphatidyl-1D-myo-inositol 3-phosphate (1-16:1, 2-18:1) [Golgi membrane] => 1-phosphatidyl-1D-myo-inositol 3-phosphate (1-16:1, 2-18:1) [vacuolar membrane]

2060. PI 3,5-P2 phosphatase (1-18:0, 2-18:1), vacuolar membrane, EC 3.1.3.-
   H2O + 1-phosphatidyl-1D-myo-inositol 3,5-bisphosphate (1-18:0, 2-18:1) => phosphate + 1-phosphatidyl-1D-myo-inositol 3-phosphate (1-18:0, 2-18:1)  (vacuolar membrane)
   Genes: C5DRY1_ZYGRC and C5DSV8_ZYGRC

2061. 1-phosphatidyl-1D-myo-inositol 3-phosphate (1-18:0, 2-18:1) transport, vacuolar membrane-ER membrane
   1-phosphatidyl-1D-myo-inositol 3-phosphate (1-18:0, 2-18:1) [vacuolar membrane] => 1-phosphatidyl-1D-myo-inositol 3-phosphate (1-18:0, 2-18:1) [endoplasmic reticulum membrane]

2062. 1-phosphatidyl-1D-myo-inositol 3-phosphate (1-18:0, 2-18:1) transport, vacuolar membrane-ER membrane (reversible)
   1-phosphatidyl-1D-myo-inositol 3-phosphate (1-18:0, 2-18:1) [endoplasmic reticulum membrane] => 1-phosphatidyl-1D-myo-inositol 3-phosphate (1-18:0, 2-18:1) [vacuolar membrane]

2063. 1-phosphatidyl-1D-myo-inositol 3-phosphate (1-18:0, 2-18:1) transport, vacuolar membrane-Golgi membrane
   1-phosphatidyl-1D-myo-inositol 3-phosphate (1-18:0, 2-18:1) [vacuolar membrane] => 1-phosphatidyl-1D-myo-inositol 3-phosphate (1-18:0, 2-18:1) [Golgi membrane]

2064. 1-phosphatidyl-1D-myo-inositol 3-phosphate (1-18:0, 2-18:1) transport, vacuolar membrane-Golgi membrane (reversible)
   1-phosphatidyl-1D-myo-inositol 3-phosphate (1-18:0, 2-18:1) [Golgi membrane] => 1-phosphatidyl-1D-myo-inositol 3-phosphate (1-18:0, 2-18:1) [vacuolar membrane]

2065. PI 3,5-P2 phosphatase (1-18:1, 2-18:1), vacuolar membrane, EC 3.1.3.-
   H2O + 1-phosphatidyl-1D-myo-inositol 3,5-bisphosphate (1-18:1, 2-18:1) => phosphate + 1-phosphatidyl-1D-myo-inositol 3-phosphate (1-18:1, 2-18:1)  (vacuolar membrane)
   Genes: C5DRY1_ZYGRC and C5DSV8_ZYGRC

2066. 1-phosphatidyl-1D-myo-inositol 3-phosphate (1-18:1, 2-18:1) transport, vacuolar membrane-ER membrane
   1-phosphatidyl-1D-myo-inositol 3-phosphate (1-18:1, 2-18:1) [vacuolar membrane] => 1-phosphatidyl-1D-myo-inositol 3-phosphate (1-18:1, 2-18:1) [endoplasmic reticulum membrane]

2067. 1-phosphatidyl-1D-myo-inositol 3-phosphate (1-18:1, 2-18:1) transport, vacuolar membrane-ER membrane (reversible)
   1-phosphatidyl-1D-myo-inositol 3-phosphate (1-18:1, 2-18:1) [endoplasmic reticulum membrane] => 1-phosphatidyl-1D-myo-inositol 3-phosphate (1-18:1, 2-18:1) [vacuolar membrane]

2068. 1-phosphatidyl-1D-myo-inositol 3-phosphate (1-18:1, 2-18:1) transport, vacuolar membrane-Golgi membrane
   1-phosphatidyl-1D-myo-inositol 3-phosphate (1-18:1, 2-18:1) [vacuolar membrane] => 1-phosphatidyl-1D-myo-inositol 3-phosphate (1-18:1, 2-18:1) [Golgi membrane]

2069. 1-phosphatidyl-1D-myo-inositol 3-phosphate (1-18:1, 2-18:1) transport, vacuolar membrane-Golgi membrane (reversible)
   1-phosphatidyl-1D-myo-inositol 3-phosphate (1-18:1, 2-18:1) [Golgi membrane] => 1-phosphatidyl-1D-myo-inositol 3-phosphate (1-18:1, 2-18:1) [vacuolar membrane]

2070. DGPP phosphatase (1-16:0, 2-16:1), Golgi membrane, EC 3.1.3.-, 3.1.3.4
   H2O + 1,2-diacylglycerol 3-diphosphate (1-16:0, 2-16:1) => phosphatidate (1-16:0, 2-16:1) + phosphate + H+  (Golgi membrane)
   Genes: C5DZ09_ZYGRC

2071. PA kinase (1-16:0, 2-16:1), Golgi membrane
   phosphatidate (1-16:0, 2-16:1) + ATP => ADP + 1,2-diacylglycerol 3-diphosphate (1-16:0, 2-16:1)  (Golgi membrane)

2072. PA kinase (1-16:0, 2-16:1), Golgi membrane (reversible)
   ADP + 1,2-diacylglycerol 3-diphosphate (1-16:0, 2-16:1) => phosphatidate (1-16:0, 2-16:1) + ATP  (Golgi membrane)

2073. phosphatidate (1-16:0, 2-16:1) transport, ER membrane-Golgi membrane (reversible)
   phosphatidate (1-16:0, 2-16:1) [Golgi membrane] => phosphatidate (1-16:0, 2-16:1) [endoplasmic reticulum membrane]

2074. phosphatidate (1-16:0, 2-16:1) transport, ER membrane-mitochondrial membrane
   phosphatidate (1-16:0, 2-16:1) [endoplasmic reticulum membrane] => phosphatidate (1-16:0, 2-16:1) [mitochondrial membrane]

2075. phosphatidate (1-16:0, 2-16:1) transport, ER membrane-mitochondrial membrane (reversible)
   phosphatidate (1-16:0, 2-16:1) [mitochondrial membrane] => phosphatidate (1-16:0, 2-16:1) [endoplasmic reticulum membrane]

2076. phosphatidate (1-16:0, 2-16:1) transport, ER membrane-Golgi membrane
   phosphatidate (1-16:0, 2-16:1) [endoplasmic reticulum membrane] => phosphatidate (1-16:0, 2-16:1) [Golgi membrane]